Organism: Quercus lobata
Source: MapMan bin assignment (PLAZA 5.0)

Genes assigned to this bin (3):
- LOC115953550 (dihydroneopterin aldolase 1-like)
- LOC115962697 (dihydroneopterin aldolase 2-like)
- LOC115976736 (dihydroneopterin aldolase 2-like)

MapMan bin: Coenzyme metabolism > tetrahydrofolate metabolism > pterin biosynthesis > dihydroneopterin aldolase
Identifier: 7.5.2.3
Parent bin: Coenzyme metabolism > tetrahydrofolate metabolism > pterin biosynthesis
